One subsystem of EMBL GEMs Empedobacter brevis NBRC 14943 ATCC 43319, a genome-scale metabolic model of Empedobacter brevis NBRC 14943 ATCC 43319: 7 reactions and 9 genes.
The model file names no subsystems; reactions are grouped by the subsystem or pathway that their identifiers have in BiGG, VMH, KEGG or MetaCyc, so a group may be only a fragment of its pathway.

- Isocitrate → Glyoxylate + Succinate in the cytosol. Isocitrate lyase (EC 4.1.3.1), encoded by WP_033422560.1.
- Acetyl-CoA + Glyoxylate + H2O → Coenzyme A + H+ + L-Malate in the cytosol. Malate synthase (EC 2.3.3.9), encoded by aceB.
- L-Malate + Nicotinamide adenine dinucleotide phosphate → CO2 + Nicotinamide adenine dinucleotide phosphate - reduced + Pyruvate in the cytosol. Malic enzyme (NADP) (EC 1.1.1.40), encoded by H277_RS0103355.
- H2O + Diphosphate → H+ + 2 Phosphate in the cytosol. Inorganic diphosphatase (EC 3.6.1.1), encoded by H277_RS0106450 or surE or H277_RS0114200 or mazG.
- H2O + Inorganic triphosphate → H+ + Phosphate + Diphosphate in the cytosol. Inorganic triphosphatase (EC 3.6.1.25), encoded by surE or H277_RS0114200.
- CO2 + H2O + Phosphoenolpyruvate → H+ + Oxaloacetate + Phosphate in the cytosol. Phosphoenolpyruvate carboxylase (EC 4.1.1.31), encoded by WP_026357692.1.
- ATP + Oxaloacetate → ADP + CO2 + Phosphoenolpyruvate in the cytosol. Phosphoenolpyruvate carboxykinase (EC 4.1.1.49), encoded by pckA.

Subsystem: Anaplerotic Reactions